Organism: Elaeis guineensis
Source: MapMan bin assignment (PLAZA 5.0)

Genes assigned to this bin (2):
- p5.00_sc00002_p0428
- p5.00_sc00016_p0032

MapMan bin: Secondary metabolism > terpenoids > carotenoid biosynthesis > xanthophylls > carotenoid hydroxylase activities > carotenoid beta-ring hydroxylase (BCH)
Identifier: 9.1.6.2.1.1
Parent bin: Secondary metabolism > terpenoids > carotenoid biosynthesis > xanthophylls > carotenoid hydroxylase activities
